L-arginine biosynthesis in Nocardioides albertanoniae

Class: Amino-acid biosynthesis. Proteins placed by automatic annotation (unreviewed entries).

Sub-pathway: N(2)-acetyl-L-ornithine from L-glutamate
Step 1 of 4: amino-acid N-acetyltransferase (EC 2.3.1.1); glutamate N-acetyltransferase (EC 2.3.1.35). Genes: argJ (FB381_0497, A0A543A222)
  L-glutamate + acetyl-CoA = N-acetyl-L-glutamate + CoA + H(+) [RHEA:24292]
  N(2)-acetyl-L-ornithine + L-glutamate = N-acetyl-L-glutamate + L-ornithine [RHEA:15349]
Step 2 of 4: acetylglutamate kinase (EC 2.7.2.8). Genes: argB (FB381_2645, A0A543A827)
  N-acetyl-L-glutamate + ATP = N-acetyl-L-glutamyl 5-phosphate + ADP [RHEA:14629]
Step 3 of 4: N-acetyl-gamma-glutamyl-phosphate reductase (EC 1.2.1.38). Genes: argC (FB381_2646, A0A543A892)
  N-acetyl-L-glutamate 5-semialdehyde + phosphate + NADP(+) = N-acetyl-L-glutamyl 5-phosphate + NADPH + H(+) [RHEA:21588]
Step 4 of 4: acetylornithine transaminase (EC 2.6.1.11). Genes: argD (FB381_2644, A0A543A837)
  N(2)-acetyl-L-ornithine + 2-oxoglutarate = N-acetyl-L-glutamate 5-semialdehyde + L-glutamate [RHEA:18049]

Sub-pathway: carbamoyl phosphate from bicarbonate
Step 1 of 1: carbamoyl-phosphate synthase (glutamine-hydrolyzing) (EC 6.3.5.5). Genes: carA (FB381_2217, A0A543A6X6)
  hydrogencarbonate + L-glutamine + 2 ATP + H2O = carbamoyl phosphate + L-glutamate + 2 ADP + phosphate + 2 H(+) [RHEA:18633]
  L-glutamine + H2O = L-glutamate + NH4(+) [RHEA:15889]
Step 1 of 1: carbamoyl-phosphate synthase (glutamine-hydrolyzing) (EC 6.3.5.5); carbamoyl-phosphate synthase (ammonia) (EC 6.3.4.16). Genes: carB (FB381_2218, A0A543A739)
  hydrogencarbonate + L-glutamine + 2 ATP + H2O = carbamoyl phosphate + L-glutamate + 2 ADP + phosphate + 2 H(+) [RHEA:18633]
  hydrogencarbonate + NH4(+) + 2 ATP = carbamoyl phosphate + 2 ADP + phosphate + 2 H(+) [RHEA:18029]

Sub-pathway: L-arginine from L-ornithine and carbamoyl phosphate
Step 2 of 3: argininosuccinate synthase (EC 6.3.4.5). Genes: argG (FB381_2641, A0A543A813)
  L-citrulline + L-aspartate + ATP = 2-(N(omega)-L-arginino)succinate + AMP + diphosphate + H(+) [RHEA:10932]
Step 3 of 3: argininosuccinate lyase (EC 4.3.2.1). Genes: argH (FB381_2640, A0A543A811)
  2-(N(omega)-L-arginino)succinate = fumarate + L-arginine [RHEA:24020]

Not placed at a step:
Other members. Genes: argR (FB381_2642, A0A543A822)
